Aminoacyl-tRNA biosynthesis - Methylacidiphilum caldifontis
KEGG pathway mcao00970
Organism: Methylacidiphilum caldifontis (Prokaryotes > Bacteria > Verrucomicrobiota > Methylacidiphilum)
The steps and any description are KEGG's general ones. This genome's genes are matched to them by orthology.
Class: Genetic Information Processing > Translation

## Reactions
- L-Tyrosine => L-Tyrosyl-tRNA(Tyr). ATP + L-Tyrosine + tRNA(Tyr) <=> AMP + Diphosphate + L-Tyrosyl-tRNA(Tyr) (R02918, EC 6.1.1.1). Catalysed by tyrosyl-tRNA synthetase: IT6_09680.
- L-Alanine => L-Alanyl-tRNA. ATP + L-Alanine + tRNA(Ala) <=> AMP + Diphosphate + L-Alanyl-tRNA (R03038, EC 6.1.1.7). Catalysed by alanyl-tRNA synthetase: alaS (IT6_03465).
- L-Arginine => L-Arginyl-tRNA(Arg). ATP + L-Arginine + tRNA(Arg) <=> AMP + Diphosphate + L-Arginyl-tRNA(Arg) (R03646, EC 6.1.1.19). Catalysed by arginyl-tRNA synthetase: argS (IT6_10160).
- L-Asparaginyl-tRNA(Asn) => L-Aspartyl-tRNA(Asn). L-Asparaginyl-tRNA(Asn) + L-Glutamate + Orthophosphate + ADP <=> L-Aspartyl-tRNA(Asn) + L-Glutamine + ATP + H2O (R04212, EC 6.3.5.6). Catalysed by aspartyl-tRNA(Asn)/glutamyl-tRNA(Gln) amidotransferase subunit A: gatA (IT6_08935), IT6_03585; aspartyl-tRNA(Asn)/glutamyl-tRNA(Gln) amidotransferase subunit B: gatB (IT6_08930); aspartyl-tRNA(Asn)/glutamyl-tRNA(Gln) amidotransferase subunit C: gatC (IT6_08940).
- L-Cysteine => L-Cysteinyl-tRNA(Cys). ATP + L-Cysteine + tRNA(Cys) <=> AMP + Diphosphate + L-Cysteinyl-tRNA(Cys) (R03650, EC 6.1.1.16). Catalysed by cysteinyl-tRNA synthetase: IT6_09180.
- Glutaminyl-tRNA => L-Glutamyl-tRNA(Gln). Glutaminyl-tRNA + L-Glutamate + Orthophosphate + ADP <=> L-Glutamyl-tRNA(Gln) + L-Glutamine + ATP + H2O (R03905, EC 6.3.5.7). Catalysed by aspartyl-tRNA(Asn)/glutamyl-tRNA(Gln) amidotransferase subunit A: gatA, IT6_03585; aspartyl-tRNA(Asn)/glutamyl-tRNA(Gln) amidotransferase subunit B: gatB; aspartyl-tRNA(Asn)/glutamyl-tRNA(Gln) amidotransferase subunit C: gatC.
- Glycine => Glycyl-tRNA(Gly). ATP + Glycine + tRNA(Gly) <=> AMP + Diphosphate + Glycyl-tRNA(Gly) (R03654, EC 6.1.1.14). Catalysed by glycyl-tRNA synthetase: IT6_00630.
- L-Histidine => L-Histidyl-tRNA(His). ATP + L-Histidine + tRNA(His) <=> AMP + Diphosphate + L-Histidyl-tRNA(His) (R03655, EC 6.1.1.21). Catalysed by histidyl-tRNA synthetase: hisS (IT6_06800).
- L-Isoleucine => L-Isoleucyl-tRNA(Ile). ATP + L-Isoleucine + tRNA(Ile) <=> AMP + Diphosphate + L-Isoleucyl-tRNA(Ile) (R03656, EC 6.1.1.5). Catalysed by isoleucyl-tRNA synthetase: ileS (IT6_07910).
- L-Leucine => L-Leucyl-tRNA. ATP + L-Leucine + tRNA(Leu) <=> AMP + Diphosphate + L-Leucyl-tRNA (R03657, EC 6.1.1.4). Catalysed by leucyl-tRNA synthetase: IT6_08035.
- L-Lysine => L-Lysyl-tRNA. ATP + L-Lysine + tRNA(Lys) <=> AMP + Diphosphate + L-Lysyl-tRNA (R03658, EC 6.1.1.6). Catalysed by lysyl-tRNA synthetase, class II: lysS (IT6_00385).
- L-Methionine => L-Methionyl-tRNA. ATP + L-Methionine + tRNA(Met) <=> AMP + Diphosphate + L-Methionyl-tRNA (R03659, EC 6.1.1.10). Catalysed by methionyl-tRNA synthetase: IT6_06790.
- L-Methionyl-tRNA + 10-Formyltetrahydrofolate <=> Tetrahydrofolate + N-Formylmethionyl-tRNA (R03940, EC 2.1.2.9). Catalysed by methionyl-tRNA formyltransferase: IT6_07110.
- L-Phenylalanine => L-Phenylalanyl-tRNA(Phe). ATP + L-Phenylalanine + tRNA(Phe) <=> AMP + Diphosphate + L-Phenylalanyl-tRNA(Phe) (R03660, EC 6.1.1.20). Catalysed by phenylalanyl-tRNA synthetase alpha chain: pheS (IT6_07915); phenylalanyl-tRNA synthetase beta chain: pheT (IT6_05710).
- L-Proline => L-Prolyl-tRNA(Pro). ATP + L-Proline + tRNA(Pro) <=> AMP + Diphosphate + L-Prolyl-tRNA(Pro) (R03661, EC 6.1.1.15). Catalysed by prolyl-tRNA synthetase: IT6_08945.
- L-Serine => L-Seryl-tRNA(Ser). ATP + L-Serine + tRNA(Ser) <=> AMP + Diphosphate + L-Seryl-tRNA(Ser) (R03662, EC 6.1.1.11). Catalysed by seryl-tRNA synthetase: serS (IT6_08835).
- L-Threonine => L-Threonyl-tRNA(Thr). ATP + L-Threonine + tRNA(Thr) <=> AMP + Diphosphate + L-Threonyl-tRNA(Thr) (R03663, EC 6.1.1.3). Catalysed by threonyl-tRNA synthetase: IT6_04685.
- L-Tryptophan => L-Tryptophanyl-tRNA(Trp). ATP + L-Tryptophan + tRNA(Trp) <=> AMP + Diphosphate + L-Tryptophanyl-tRNA(Trp) (R03664, EC 6.1.1.2). Catalysed by tryptophanyl-tRNA synthetase: trpS (IT6_08885).
- L-Valine => L-Valyl-tRNA(Val). ATP + L-Valine + tRNA(Val) <=> AMP + Diphosphate + L-Valyl-tRNA(Val) (R03665, EC 6.1.1.9). Catalysed by valyl-tRNA synthetase: IT6_09780.
- L-Aspartate => L-Aspartyl-tRNA(Asp). tRNA(Asp) + L-Aspartate + ATP <=> L-Aspartyl-tRNA(Asp) + Diphosphate + AMP (R05577, EC 6.1.1.12). Catalysed by aspartyl-tRNA synthetase: aspS (IT6_06805).
- L-Glutamate => L-Glutamyl-tRNA(Glu). tRNA(Glu) + L-Glutamate + ATP <=> L-Glutamyl-tRNA(Glu) + Diphosphate + AMP (R05578, EC 6.1.1.17). Catalysed by glutamyl-tRNA synthetase: IT6_07155.
- L-Serine => L-Seryl-tRNA(Sec). ATP + L-Serine + tRNA(Sec) <=> AMP + Diphosphate + L-Seryl-tRNA(Sec) (R08218, EC 6.1.1.11). Catalysed by seryl-tRNA synthetase: serS.
